One subsystem of EMBL GEMs Neisseria zoodegmatis DSM 21643, a genome-scale metabolic model of Neisseria zoodegmatis DSM 21643: 4 reactions and 3 genes.
The model file names no subsystems; reactions are grouped by the subsystem or pathway that their identifiers have in BiGG, VMH, KEGG or MetaCyc, so a group may be only a fragment of its pathway.

1. Glutamine synthetase, EC 6.3.1.2
   ATP + L-Glutamate + Ammonium -> ADP + L-Glutamine + H+ + Phosphate  (cytosol)
   Genes: WP_085363330.1

2. Glutamate Decarboxylase, EC 4.1.1.15
   L-Glutamate + H+ -> 4-Aminobutanoate + CO2  (cytosol)
   Genes: WP_085363353.1

3. Glutamate dehydrogenase  NAD, EC 1.4.1.4
   L-Glutamate + H2O + NAD+ -> 2-Oxoglutarate + H+ + NADH + Ammonium  (cytosol)
   Genes: WP_085363358.1

4. Glutamate dehydrogenase (NADP), EC 1.4.1.4
   L-Glutamate + H2O + NADP+ <-> 2-Oxoglutarate + H+ + NADPH + Ammonium  (cytosol)
   Genes: WP_085363358.1

Subsystem: Glutamate metabolism